MapMan bin: Secondary metabolism > phenolics > flavonoid biosynthesis > dihydroflavonols
Species: Carica papaya
Database: MapMan bin assignment (PLAZA 5.0)
Identifier: 9.2.2.5
Parent bin: Secondary metabolism > phenolics > flavonoid biosynthesis
Child terms with annotated genes: Secondary metabolism > phenolics > flavonoid biosynthesis > dihydroflavonols > flavonoid 3'-hydroxylase (1); Secondary metabolism > phenolics > flavonoid biosynthesis > dihydroflavonols > flavonoid 3',5'-hydroxylase (1); Secondary metabolism > phenolics > flavonoid biosynthesis > dihydroflavonols > flavanone 3-hydroxylase (1)

Secondary metabolism > phenolics > flavonoid biosynthesis > dihydroflavonols > flavonoid 3'-hydroxylase (1):
Cpa.g.sc94.31

Secondary metabolism > phenolics > flavonoid biosynthesis > dihydroflavonols > flavonoid 3',5'-hydroxylase (1):
Cpa.g.sc157.54

Secondary metabolism > phenolics > flavonoid biosynthesis > dihydroflavonols > flavanone 3-hydroxylase (1):
- Cpa.g.sc6.253
